Organism: Zea mays
Source: MapMan bin assignment (MapMan store resource 537)

Genes assigned to this bin (2):
- Zm00001d003915
- LOC100276705 (uncharacterized LOC100276705)

MapMan bin: RNA biosynthesis > RNA polymerase II-dependent transcription > transcription co-activation > MEDIATOR complex > head module > component MED28
Identifier: 15.3.4.4.1.9
Parent bin: RNA biosynthesis > RNA polymerase II-dependent transcription > transcription co-activation > MEDIATOR complex > head module
